Ethylene Glycol Degradation (PW355504)

Organism: Barnesiella intestinihominis YIT 11860
Category: Metabolic
Propagated by homology from PW002093

Description
Ethylene glycol, or 1,2-ethanediol, is used to produce substances such as plastics, solvents, surfactants, explosives and cosmetics. Many of these are discarded into waste treatment and landfills. Both aerobic and anaerobic microorganisms can degrade ethylene glycol. While ethylene glycol cannot be used as a carbon source by wild-type E.coli, it can be utilized by isolated mutant strains. These strains contain two regulatory mutations: a mutation that increases propanediol oxidoreductase levels which functions to metabolize propanediol, and increased activity of Glycolaldehyde dehydrogenase to produce glycolate from glycolaldehyde.

Compounds and other labels in the diagram
Ethylene glycol; Glycolaldehyde; Glycolic acid; Hydrogen Ion; NAD; NADH; Water